Organism: Saccharomonospora marina XMU15. Proteins placed by automatic annotation (unreviewed entries).

Other members. Genes: SacmaDRAFT_2772 (H5X2S3), SacmaDRAFT_2154 (H5XAH8)

Pathway: phospholipid metabolism (lipid metabolism) in Saccharomonospora marina XMU15.
